Fatty acid biosynthesis in Hyphomonas beringensis

Class: Lipid metabolism. Proteins placed by automatic annotation (unreviewed entries).

Member: enoyl-[acyl-carrier-protein] reductase (NADH) (EC 1.3.1.9). Genes: HY29_06210 (A0A062U460)
  a 2,3-saturated acyl-[ACP] + NAD(+) = a (2E)-enoyl-[ACP] + NADH + H(+) [RHEA:10240]
Member: beta-ketoacyl-[acyl-carrier-protein] synthase III (EC 2.3.1.180). Genes: fabH (HY29_11910, A0A062UAS9)
  malonyl-[ACP] + acetyl-CoA + H(+) = 3-oxobutanoyl-[ACP] + CO2 + CoA [RHEA:12080]
Member: 3-hydroxyacyl-[acyl-carrier-protein] dehydratase (EC 4.2.1.59); trans-2-decenoyl-[acyl-carrier-protein] isomerase (EC 5.3.3.14). Genes: fabA (HY29_06215, A0A062TSV3)
  a (3R)-hydroxyacyl-[ACP] = a (2E)-enoyl-[ACP] + H2O [RHEA:13097]
  (3R)-hydroxydecanoyl-[ACP] = (2E)-decenoyl-[ACP] + H2O [RHEA:41860]
  (2E)-decenoyl-[ACP] = (3Z)-decenoyl-[ACP] [RHEA:23568]
Member: 3-oxoacyl-[acyl-carrier-protein] reductase (EC 1.1.1.100). Genes: HY29_16325 (A0A062U610)
  a (3R)-hydroxyacyl-[ACP] + NADP(+) = a 3-oxoacyl-[ACP] + NADPH + H(+) [RHEA:17397]
Member: beta-ketoacyl-[acyl-carrier-protein] synthase I (EC 2.3.1.41); beta-ketoacyl-[acyl-carrier-protein] synthase II (EC 2.3.1.179). Genes: HY29_16315 (A0A062UC61)
  a fatty acyl-[ACP] + malonyl-[ACP] + H(+) = a 3-oxoacyl-[ACP] + holo-[ACP] + CO2 [RHEA:22836]
  (9Z)-hexadecenoyl-[ACP] + malonyl-[ACP] + H(+) = 3-oxo-(11Z)-octadecenoyl-[ACP] + holo-[ACP] + CO2 [RHEA:55040]
Other members. Genes: acpP (HY29_16320, A0A062U075), HY29_00345 (A0A062UFZ0)
